Protoheme biosynthesis in Idiomarina aquatica

Class: Porphyrin-containing compound metabolism. Proteins placed by automatic annotation (unreviewed entries).

Sub-pathway: protoheme from protoporphyrin-IX
Step 1 of 1: protoporphyrin ferrochelatase (EC 4.98.1.1); coproporphyrin ferrochelatase (EC 4.99.1.9). Genes: hemH (DEU29_10637, A0A4R6PIA5)
  heme b + 2 H(+) = protoporphyrin IX + Fe(2+) [RHEA:22584]
  Fe-coproporphyrin III + 2 H(+) = coproporphyrin III + Fe(2+) [RHEA:49572]

Not placed at a step:
Other members. Genes: DEU29_12230 (A0A4R6NX10)
